Short day regulated expression of florigens

Organism: Aegilops tauschii
Source: Plant Reactome R-ATA-8934108; GO: inflorescence development (GO:0010229)

Inferred computationally, by protein orthology, from the curated rice pathway; names of forms and residue numbers follow that pathway's proteins.

Parent pathway: Inflorescence development

Steps (the source gives no order; links and order are inferred where one step's product is used by another):

(1) Expression of Ghd8 under short day photoperiod
Outputs: AET2Gv20810400
Location: nucleoplasm
Leads to: step 2

(2) Expression of Hd3a under short day photoperiod
Outputs: LOC109785977
Location: nucleoplasm
Positive regulators: AET2Gv20810400 | Hd1:HAL3
Inhibited by: LOC109782676
Where:
  Hd1:HAL3 = complex of LOC109747941, Ghost homologue of Hd1

(3) Formation of LC2:VIL2 complex
Equation: LOC109734676 + LOC109757004 → LC2:VIL2
Location: nucleoplasm
Where:
  LC2:VIL2 = complex of LOC109734676, LOC109757004
Leads to: step 4

(4) Expression of LF
Outputs: LOC109781869
Location: nucleoplasm
Inhibited by: LC2:VIL2

(5) Expression of RFT1 under short day photoperiod
Outputs: LOC109785977
Location: nucleoplasm

(6) Expression of MADS51 under short day photoperiod
Outputs: Homologues of MADS51
Location: nucleoplasm
Positive regulators: Homologues of SDG724
Where:
  Homologues of MADS51 = any of LOC109735073, LOC109767007
  Homologues of SDG724 = any of AET5Gv20448300, AET7Gv21098100

(7) Expression of COL13
Outputs: LOC109773389
Location: nucleoplasm
Positive regulators: LOC109770216

(8) Expression of COL4
Outputs: AET6Gv20580900
Location: nucleoplasm

(9) Homodimerization of HAF1
Equation: 2 AET2Gv21132900 → HAF1 homodimer
Location: nucleoplasm
Where:
  HAF1 homodimer = complex of 2 AET2Gv21132900

(10) Expression of MADS50 (ABA-independent)
Outputs: LOC109746507
Location: nucleoplasm

Participating genes (16): AET2Gv20810400, AET2Gv21132900, AET5Gv20448300, AET6Gv20580900, AET7Gv21098100, LOC109734676, LOC109735073, LOC109746507, LOC109747941, LOC109757004, LOC109767007, LOC109770216, LOC109773389, LOC109781869, LOC109782676, LOC109785977